snap_masked-scaffold7178-abinit-gene-0.13 targets
Eragrostis tef, PlantRegMap

Method: promoter scan with the factor's binding motif, no further support

Genes with the motif in their promoter (564):
maker-scaffold4926-snap-gene-0.32, maker-scaffold1134-augustus-gene-0.20, maker-scaffold10769-snap-gene-0.26, maker-scaffold11388-snap-gene-0.31, augustus_masked-scaffold517-abinit-gene-0.5, maker-scaffold344-snap-gene-1.42, augustus_masked-scaffold1734-abinit-gene-0.7, maker-scaffold2786-augustus-gene-0.24, maker-scaffold3958-augustus-gene-0.28, snap_masked-scaffold1071-abinit-gene-0.15, maker-scaffold2449-augustus-gene-0.31, augustus_masked-scaffold2-abinit-gene-1.6, maker-scaffold1064-augustus-gene-3.13, maker-scaffold2476-snap-gene-0.40, maker-scaffold3280-augustus-gene-1.36, maker-scaffold629-snap-gene-3.29, augustus_masked-scaffold13047-abinit-gene-0.2, maker-scaffold12832-snap-gene-0.5, maker-C8469617-snap-gene-0.1, augustus_masked-scaffold1349-abinit-gene-0.9, maker-scaffold1664-augustus-gene-0.46, maker-scaffold7152-augustus-gene-0.13, maker-scaffold3430-augustus-gene-1.53, maker-scaffold462-augustus-gene-3.41, augustus_masked-scaffold3463-abinit-gene-0.9,
maker-scaffold141-snap-gene-0.42, augustus_masked-scaffold1693-abinit-gene-0.3, snap_masked-scaffold2950-abinit-gene-1.21, snap_masked-scaffold6604-abinit-gene-0.16, maker-scaffold2301-augustus-gene-2.44, snap_masked-C8501633-abinit-gene-0.0, maker-scaffold1643-augustus-gene-0.24, maker-scaffold7021-snap-gene-0.7, maker-scaffold1314-snap-gene-0.25, maker-scaffold3193-snap-gene-0.33, maker-scaffold3210-snap-gene-1.40, maker-scaffold4795-snap-gene-1.44, augustus_masked-scaffold30-abinit-gene-0.9, maker-scaffold9784-augustus-gene-0.9, maker-scaffold4397-augustus-gene-0.24, maker-scaffold3073-snap-gene-0.48, maker-scaffold2025-augustus-gene-2.27, maker-scaffold204-snap-gene-0.49, maker-scaffold1346-augustus-gene-3.35, maker-scaffold9064-snap-gene-1.29, maker-scaffold1702-augustus-gene-0.34, maker-scaffold9182-augustus-gene-0.34, maker-scaffold4012-snap-gene-1.42, snap_masked-scaffold966-abinit-gene-1.12, maker-scaffold10010-augustus-gene-0.13,
maker-scaffold1490-augustus-gene-0.33, augustus_masked-scaffold13620-abinit-gene-0.10, maker-scaffold2950-augustus-gene-1.45, maker-scaffold51-augustus-gene-0.51, maker-scaffold913-augustus-gene-0.25, maker-scaffold2876-augustus-gene-1.30, augustus_masked-scaffold3368-abinit-gene-0.2, maker-scaffold6015-snap-gene-0.21, maker-scaffold4253-augustus-gene-0.37, maker-scaffold326-snap-gene-1.59, maker-scaffold8814-snap-gene-0.16, maker-scaffold8186-snap-gene-0.50, augustus_masked-scaffold8545-abinit-gene-0.8, maker-scaffold7085-snap-gene-1.23, maker-scaffold6024-augustus-gene-0.23, maker-scaffold360-snap-gene-1.44, maker-scaffold10973-augustus-gene-0.6, maker-scaffold3808-snap-gene-0.5, augustus_masked-scaffold2694-abinit-gene-2.9, maker-scaffold2922-augustus-gene-0.36, snap_masked-scaffold3180-abinit-gene-1.22, maker-scaffold5960-snap-gene-0.40, maker-scaffold301-snap-gene-0.29, maker-scaffold3473-augustus-gene-0.29, maker-scaffold11438-augustus-gene-0.27,
maker-scaffold867-snap-gene-0.48, maker-scaffold243-snap-gene-0.35, augustus_masked-scaffold12386-abinit-gene-0.0, maker-scaffold8957-augustus-gene-0.11, maker-scaffold1701-snap-gene-3.22, maker-scaffold1493-augustus-gene-0.33, maker-scaffold5855-augustus-gene-0.27, maker-scaffold5907-snap-gene-1.45, augustus_masked-scaffold5434-abinit-gene-0.5, maker-scaffold6491-snap-gene-0.29, maker-scaffold4349-augustus-gene-2.42, maker-scaffold5233-augustus-gene-0.28, maker-scaffold4026-augustus-gene-0.27, snap_masked-scaffold4747-abinit-gene-0.7, maker-scaffold388-snap-gene-0.38, maker-scaffold925-augustus-gene-1.38, maker-scaffold611-augustus-gene-0.19, maker-scaffold1452-snap-gene-0.46, augustus_masked-scaffold389-abinit-gene-0.10, maker-scaffold2777-snap-gene-1.59, maker-scaffold1407-snap-gene-2.40, snap_masked-scaffold101-abinit-gene-0.11, maker-scaffold4952-augustus-gene-0.33, maker-scaffold6909-snap-gene-0.22, maker-scaffold3560-snap-gene-2.40,
maker-scaffold3266-snap-gene-0.43, maker-scaffold6332-snap-gene-0.13, maker-scaffold1534-augustus-gene-0.13, maker-scaffold1605-augustus-gene-1.34, maker-scaffold2093-augustus-gene-1.20, maker-scaffold15305-snap-gene-0.11, snap_masked-scaffold2654-abinit-gene-1.29, maker-scaffold4955-snap-gene-0.15, maker-scaffold3130-augustus-gene-0.25, maker-scaffold15954-augustus-gene-0.6, maker-scaffold3710-snap-gene-1.20, maker-scaffold1667-snap-gene-1.15, maker-scaffold5276-augustus-gene-0.23, augustus_masked-scaffold2670-abinit-gene-0.3, maker-scaffold2063-snap-gene-1.35, maker-scaffold5588-snap-gene-0.21, maker-scaffold3775-snap-gene-0.34, snap_masked-scaffold663-abinit-gene-0.10, snap_masked-scaffold3117-abinit-gene-0.23, snap_masked-scaffold1495-abinit-gene-0.6, maker-scaffold449-augustus-gene-2.30, maker-scaffold6109-snap-gene-0.0, maker-scaffold2744-snap-gene-0.23, maker-scaffold4009-snap-gene-1.30, maker-scaffold738-augustus-gene-2.39,
maker-scaffold6062-snap-gene-0.28, maker-scaffold3795-augustus-gene-1.59, maker-scaffold2218-augustus-gene-0.21, snap_masked-scaffold280-abinit-gene-1.23, maker-scaffold4793-augustus-gene-0.17, maker-scaffold2381-snap-gene-0.40, maker-scaffold6369-augustus-gene-0.24, augustus_masked-scaffold9568-abinit-gene-0.5, maker-scaffold1757-augustus-gene-1.47, maker-scaffold2244-augustus-gene-0.45, snap_masked-scaffold324-abinit-gene-1.22, maker-scaffold3280-augustus-gene-1.35, maker-scaffold4589-augustus-gene-0.29, maker-scaffold8349-augustus-gene-0.20, maker-scaffold8089-augustus-gene-0.48, maker-scaffold1375-snap-gene-0.18, maker-scaffold97-augustus-gene-0.18, maker-scaffold5654-augustus-gene-1.13, maker-scaffold1543-snap-gene-0.49, snap_masked-scaffold9440-abinit-gene-0.4, maker-scaffold4163-snap-gene-0.38, maker-scaffold704-augustus-gene-0.33, maker-scaffold10812-augustus-gene-0.10, maker-scaffold3337-augustus-gene-0.34, snap_masked-scaffold10177-abinit-gene-0.5,
maker-scaffold11318-snap-gene-0.8, maker-scaffold2913-augustus-gene-2.30, maker-scaffold1314-augustus-gene-1.36, maker-scaffold763-augustus-gene-0.25, maker-scaffold8308-augustus-gene-0.3, maker-scaffold5261-augustus-gene-0.5, maker-scaffold1039-snap-gene-0.53, snap_masked-scaffold520-abinit-gene-1.30, maker-scaffold7968-augustus-gene-1.33, maker-scaffold3622-augustus-gene-0.29, maker-scaffold3099-augustus-gene-0.31, maker-scaffold2893-augustus-gene-0.32, maker-scaffold1069-snap-gene-0.26, maker-scaffold2003-snap-gene-0.28, maker-scaffold2572-snap-gene-1.32, snap_masked-scaffold425-abinit-gene-1.20, maker-scaffold5068-snap-gene-0.27, maker-scaffold4033-snap-gene-0.52, maker-scaffold2616-snap-gene-3.31, maker-scaffold3805-augustus-gene-0.28, snap_masked-scaffold1253-abinit-gene-0.17, augustus_masked-scaffold5525-abinit-gene-0.1, maker-scaffold4416-augustus-gene-0.5, maker-scaffold14651-snap-gene-0.0, maker-scaffold5654-augustus-gene-0.34,
maker-scaffold2587-snap-gene-0.11, maker-scaffold8685-snap-gene-0.22, maker-scaffold1325-augustus-gene-1.49, maker-scaffold2397-snap-gene-0.39, maker-scaffold3580-snap-gene-0.24, maker-scaffold2558-augustus-gene-0.17, maker-scaffold883-snap-gene-1.47, snap_masked-scaffold2615-abinit-gene-1.20, maker-scaffold2244-snap-gene-2.40, maker-scaffold6992-snap-gene-0.11, maker-scaffold5448-augustus-gene-0.20, maker-scaffold4910-snap-gene-1.36, augustus_masked-scaffold2857-abinit-gene-1.0, maker-scaffold4011-snap-gene-0.42, snap_masked-scaffold2261-abinit-gene-0.22, maker-scaffold1326-augustus-gene-0.34, maker-scaffold3306-snap-gene-1.52, maker-scaffold2972-snap-gene-1.59, maker-scaffold10812-snap-gene-0.14, maker-scaffold3761-augustus-gene-0.40, maker-scaffold11768-snap-gene-0.10, maker-scaffold479-snap-gene-0.32, snap_masked-scaffold2169-abinit-gene-2.27, augustus_masked-scaffold2371-abinit-gene-0.5, maker-scaffold54-snap-gene-0.5,
maker-scaffold977-snap-gene-0.39, maker-scaffold3639-snap-gene-0.35, maker-scaffold12047-snap-gene-0.44, snap_masked-scaffold2986-abinit-gene-1.17, maker-scaffold955-augustus-gene-1.44, maker-scaffold1194-snap-gene-0.53, maker-scaffold8012-augustus-gene-1.38, maker-scaffold4370-augustus-gene-0.18, maker-scaffold9718-snap-gene-0.18, maker-scaffold1948-augustus-gene-0.33, maker-scaffold3838-snap-gene-1.36, maker-scaffold1075-snap-gene-1.25, maker-scaffold7186-snap-gene-0.40, augustus_masked-scaffold554-abinit-gene-1.7, maker-scaffold9623-snap-gene-0.32, maker-scaffold2726-snap-gene-0.38, maker-scaffold2364-snap-gene-0.21, maker-scaffold5625-augustus-gene-0.32, augustus_masked-scaffold3009-abinit-gene-0.9, maker-scaffold1118-augustus-gene-2.30, maker-scaffold8295-snap-gene-0.27, maker-scaffold6447-snap-gene-0.34, maker-scaffold7159-augustus-gene-0.23, maker-scaffold3392-augustus-gene-0.61, snap_masked-scaffold17111-abinit-gene-0.0,
maker-scaffold4342-augustus-gene-2.14, maker-scaffold9283-snap-gene-0.28, maker-scaffold3851-augustus-gene-1.50, maker-scaffold269-augustus-gene-2.68, maker-scaffold2338-augustus-gene-0.20, maker-scaffold2462-snap-gene-0.35, maker-scaffold2966-augustus-gene-0.31, snap_masked-scaffold140-abinit-gene-0.12, maker-scaffold2782-snap-gene-1.36, maker-scaffold1280-augustus-gene-1.32, maker-scaffold9543-snap-gene-0.39, maker-scaffold14055-snap-gene-0.4, maker-scaffold629-snap-gene-3.28, maker-scaffold1438-augustus-gene-2.23, maker-scaffold5688-snap-gene-0.8, maker-scaffold4534-snap-gene-0.7, maker-scaffold3838-augustus-gene-1.29, maker-scaffold175-augustus-gene-0.23, maker-scaffold1374-snap-gene-0.18, maker-scaffold1904-augustus-gene-0.42, augustus_masked-scaffold9992-abinit-gene-0.10, maker-scaffold3316-snap-gene-0.40, maker-scaffold2717-augustus-gene-0.38, maker-scaffold1097-augustus-gene-0.32, maker-scaffold8964-snap-gene-0.38,
maker-scaffold6884-augustus-gene-0.39, maker-scaffold6528-snap-gene-0.14, maker-scaffold3519-snap-gene-1.32, snap_masked-scaffold1069-abinit-gene-2.20, maker-scaffold15182-snap-gene-0.13, maker-scaffold2735-augustus-gene-0.25, maker-scaffold11954-augustus-gene-0.17, maker-scaffold21640-snap-gene-0.5, snap_masked-scaffold590-abinit-gene-1.24, maker-scaffold1292-snap-gene-1.50, maker-scaffold4209-snap-gene-0.21, maker-scaffold7713-snap-gene-0.27, maker-scaffold3216-augustus-gene-0.33, augustus_masked-scaffold4762-abinit-gene-0.7, maker-scaffold4163-augustus-gene-1.37, maker-scaffold1197-augustus-gene-4.20, maker-scaffold6319-augustus-gene-0.24, snap_masked-scaffold1669-abinit-gene-1.11, maker-scaffold1903-snap-gene-0.27, maker-scaffold5311-augustus-gene-0.27, maker-scaffold592-augustus-gene-1.34, maker-scaffold29-augustus-gene-0.28, maker-scaffold3368-snap-gene-1.42, snap_masked-scaffold8596-abinit-gene-0.26, maker-scaffold1261-snap-gene-1.15,
maker-scaffold11060-augustus-gene-0.34, maker-scaffold14373-augustus-gene-0.2, maker-scaffold2372-snap-gene-3.56, maker-scaffold498-augustus-gene-0.32, maker-scaffold5289-snap-gene-1.34, maker-scaffold809-snap-gene-0.36, snap_masked-scaffold1402-abinit-gene-1.15, maker-scaffold3636-augustus-gene-0.11, maker-scaffold6813-augustus-gene-0.10, augustus_masked-scaffold4637-abinit-gene-1.0, maker-scaffold155-snap-gene-1.20, maker-scaffold64-augustus-gene-0.17, augustus_masked-scaffold375-abinit-gene-1.5, maker-scaffold7589-augustus-gene-0.9, maker-scaffold630-augustus-gene-2.35, maker-scaffold2028-augustus-gene-2.29, maker-scaffold5973-snap-gene-0.33, maker-scaffold3579-augustus-gene-1.26, augustus_masked-scaffold553-abinit-gene-1.2, maker-scaffold3591-snap-gene-1.45, snap_masked-scaffold1152-abinit-gene-2.21, maker-scaffold9064-snap-gene-1.32, maker-scaffold552-snap-gene-1.43, maker-scaffold2029-augustus-gene-1.15, augustus_masked-scaffold346-abinit-gene-1.2,
maker-scaffold3705-snap-gene-2.47, maker-scaffold4011-snap-gene-1.51, maker-scaffold10080-snap-gene-0.43, maker-scaffold237-augustus-gene-1.9, maker-scaffold5681-snap-gene-0.34, augustus_masked-scaffold1166-abinit-gene-0.13, maker-scaffold433-snap-gene-1.46, maker-scaffold1768-augustus-gene-0.20, maker-scaffold6641-augustus-gene-0.28, maker-scaffold14978-augustus-gene-0.2, maker-scaffold3210-augustus-gene-1.29, maker-scaffold11258-snap-gene-0.13, maker-scaffold20381-augustus-gene-0.3, maker-scaffold6020-augustus-gene-1.28, maker-scaffold10284-augustus-gene-0.43, maker-scaffold3698-snap-gene-0.24, maker-scaffold7338-augustus-gene-0.28, maker-scaffold5471-snap-gene-0.38, snap_masked-scaffold130-abinit-gene-2.12, augustus_masked-scaffold6734-abinit-gene-0.8, maker-scaffold6874-augustus-gene-0.14, maker-scaffold183-snap-gene-0.40, maker-scaffold5161-augustus-gene-0.18, maker-scaffold3694-snap-gene-0.6, maker-scaffold698-snap-gene-0.55,
maker-scaffold4693-snap-gene-0.15, maker-scaffold4005-snap-gene-0.34, maker-scaffold10818-augustus-gene-1.19, maker-scaffold174-augustus-gene-1.24, maker-scaffold7842-augustus-gene-2.35, maker-scaffold1356-augustus-gene-0.28, snap_masked-scaffold5831-abinit-gene-0.18, maker-scaffold3113-augustus-gene-0.20, maker-scaffold4687-augustus-gene-0.34, maker-scaffold7567-augustus-gene-0.10, maker-scaffold138-snap-gene-0.55, maker-scaffold2972-augustus-gene-1.53, maker-scaffold13343-snap-gene-0.9, snap_masked-scaffold15917-abinit-gene-0.8, maker-scaffold5161-snap-gene-0.20, maker-scaffold590-snap-gene-1.35, maker-scaffold1479-snap-gene-0.46, maker-scaffold4231-augustus-gene-0.20, maker-scaffold8654-augustus-gene-0.19, maker-scaffold2409-snap-gene-1.19, maker-scaffold2-augustus-gene-1.26, maker-scaffold5034-snap-gene-0.19, snap_masked-scaffold2522-abinit-gene-0.16, maker-scaffold5049-augustus-gene-1.17, maker-scaffold346-snap-gene-1.50,
maker-scaffold5-snap-gene-0.20, maker-scaffold4005-snap-gene-0.32, augustus_masked-scaffold698-abinit-gene-0.8, maker-scaffold357-snap-gene-1.33, maker-scaffold3368-snap-gene-1.39, maker-scaffold816-snap-gene-1.52, maker-scaffold1687-augustus-gene-1.18, maker-scaffold4122-augustus-gene-0.29, augustus_masked-scaffold803-abinit-gene-1.10, maker-scaffold904-snap-gene-0.50, snap_masked-scaffold3548-abinit-gene-1.33, snap_masked-scaffold2727-abinit-gene-0.12, maker-scaffold2175-augustus-gene-0.34, maker-scaffold6968-augustus-gene-0.26, maker-scaffold2848-snap-gene-0.36, maker-scaffold1056-augustus-gene-1.34, maker-scaffold10424-augustus-gene-0.19, maker-scaffold1152-augustus-gene-2.60, maker-scaffold5081-snap-gene-0.49, maker-scaffold5889-augustus-gene-0.29, maker-scaffold1466-snap-gene-1.23, maker-scaffold553-augustus-gene-1.36, maker-scaffold3333-augustus-gene-0.44, maker-scaffold15458-augustus-gene-0.10, maker-scaffold4654-snap-gene-0.31,
maker-scaffold4414-augustus-gene-0.34, maker-scaffold8431-snap-gene-0.25, maker-scaffold1916-augustus-gene-0.45, maker-scaffold659-snap-gene-0.24, maker-scaffold9629-snap-gene-0.23, maker-scaffold3829-snap-gene-1.69, maker-scaffold3820-snap-gene-0.56, snap_masked-scaffold4546-abinit-gene-0.18, maker-scaffold1508-snap-gene-1.46, maker-scaffold6734-snap-gene-0.34, maker-scaffold1954-augustus-gene-0.14, augustus_masked-scaffold1355-abinit-gene-0.7, maker-scaffold5716-augustus-gene-0.28, maker-scaffold2404-snap-gene-0.38, augustus_masked-scaffold1953-abinit-gene-0.9, maker-scaffold13803-snap-gene-0.33, maker-scaffold4012-snap-gene-0.57, maker-scaffold8793-snap-gene-0.32, maker-scaffold8032-augustus-gene-1.21, snap_masked-scaffold1261-abinit-gene-0.16, augustus_masked-scaffold11342-abinit-gene-0.0, snap_masked-scaffold3682-abinit-gene-0.8, maker-scaffold3336-augustus-gene-0.31, augustus_masked-scaffold4637-abinit-gene-1.7, maker-scaffold3571-snap-gene-1.39,
snap_masked-scaffold12409-abinit-gene-0.15, maker-scaffold6027-augustus-gene-0.17, maker-scaffold3116-augustus-gene-2.41, snap_masked-scaffold170-abinit-gene-2.22, maker-scaffold13373-snap-gene-0.0, maker-scaffold4655-augustus-gene-1.24, maker-scaffold3832-snap-gene-0.18, maker-scaffold482-augustus-gene-1.24, maker-scaffold2229-augustus-gene-0.30, maker-scaffold3091-augustus-gene-2.29, maker-scaffold3851-augustus-gene-1.53, maker-scaffold8031-augustus-gene-0.16, maker-scaffold2045-snap-gene-1.33, augustus_masked-scaffold4793-abinit-gene-0.6, snap_masked-scaffold3056-abinit-gene-0.10, maker-scaffold8012-snap-gene-0.33, maker-scaffold30-snap-gene-0.34, maker-scaffold5423-snap-gene-0.13, maker-scaffold10391-augustus-gene-0.15, snap_masked-scaffold1951-abinit-gene-1.8, maker-scaffold1069-snap-gene-0.27, snap_masked-scaffold1240-abinit-gene-0.23, maker-scaffold3272-snap-gene-0.41, maker-scaffold1413-augustus-gene-0.10, maker-scaffold4349-snap-gene-3.37,
maker-scaffold3117-snap-gene-0.38, maker-scaffold10340-augustus-gene-0.14, maker-scaffold489-snap-gene-1.59, maker-scaffold467-augustus-gene-0.36, maker-scaffold4855-augustus-gene-0.7, maker-scaffold848-augustus-gene-1.46, maker-scaffold902-snap-gene-0.52, maker-scaffold2497-augustus-gene-1.39, maker-scaffold4443-snap-gene-0.42, snap_masked-scaffold15274-abinit-gene-0.3, augustus_masked-scaffold8235-abinit-gene-0.4, maker-scaffold4959-augustus-gene-1.34, maker-scaffold9560-snap-gene-0.34, maker-scaffold271-augustus-gene-4.22, maker-scaffold165-snap-gene-0.36, maker-scaffold2156-snap-gene-1.46, maker-scaffold10432-augustus-gene-0.16, maker-scaffold2566-augustus-gene-0.32, augustus_masked-scaffold1245-abinit-gene-0.4, augustus_masked-scaffold326-abinit-gene-0.8, snap_masked-scaffold11489-abinit-gene-0.4, maker-scaffold636-snap-gene-0.27, maker-scaffold4399-snap-gene-0.36, snap_masked-scaffold9112-abinit-gene-0.16, maker-scaffold2500-snap-gene-0.35,
maker-scaffold3550-snap-gene-0.33, snap_masked-scaffold2161-abinit-gene-0.28, maker-scaffold2394-snap-gene-2.11, maker-scaffold3809-augustus-gene-0.26, maker-scaffold489-snap-gene-2.58, maker-scaffold1822-snap-gene-1.57, maker-scaffold4493-snap-gene-0.46, augustus_masked-scaffold8707-abinit-gene-0.1, maker-scaffold3211-augustus-gene-1.49, maker-scaffold1424-snap-gene-0.3, maker-scaffold17332-snap-gene-0.5, maker-scaffold867-snap-gene-1.30, maker-scaffold1433-augustus-gene-1.44, maker-scaffold6918-snap-gene-0.29, maker-scaffold3853-snap-gene-1.37, maker-scaffold3287-augustus-gene-0.32, maker-scaffold5200-snap-gene-0.37, maker-scaffold171-augustus-gene-1.52, maker-scaffold206-snap-gene-1.26, maker-scaffold2981-snap-gene-0.48, maker-scaffold1672-snap-gene-1.37, maker-scaffold1636-augustus-gene-0.31, maker-scaffold8793-snap-gene-0.30, maker-scaffold3063-augustus-gene-0.52, maker-scaffold2256-augustus-gene-0.28,
maker-scaffold2486-augustus-gene-0.24, maker-scaffold10434-snap-gene-0.12, maker-scaffold1292-augustus-gene-0.30, maker-scaffold2318-snap-gene-1.44, augustus_masked-scaffold9162-abinit-gene-0.16, maker-scaffold1853-snap-gene-0.39, maker-scaffold614-snap-gene-0.22, maker-scaffold4316-augustus-gene-1.47, maker-scaffold2296-snap-gene-0.52, augustus_masked-scaffold22226-abinit-gene-0.0, maker-scaffold419-augustus-gene-0.31, snap_masked-scaffold7398-abinit-gene-0.19, maker-scaffold654-augustus-gene-0.32, maker-scaffold700-snap-gene-0.38, maker-scaffold781-snap-gene-3.42, maker-scaffold4970-augustus-gene-0.35, maker-scaffold304-snap-gene-0.30, snap_masked-scaffold8228-abinit-gene-0.28, maker-scaffold1494-snap-gene-0.25, maker-scaffold3099-snap-gene-0.35, maker-scaffold3402-snap-gene-0.29, maker-scaffold7352-snap-gene-1.30, maker-scaffold1946-augustus-gene-1.52, augustus_masked-scaffold5567-abinit-gene-1.10, maker-scaffold8075-snap-gene-0.18,
maker-scaffold634-snap-gene-0.47, maker-scaffold6041-augustus-gene-0.17, augustus_masked-scaffold2141-abinit-gene-0.7, maker-scaffold6034-augustus-gene-0.18, maker-scaffold9193-augustus-gene-0.23, maker-scaffold2031-snap-gene-0.41, maker-scaffold483-augustus-gene-0.5, maker-scaffold4052-snap-gene-0.31, maker-scaffold4202-augustus-gene-0.12, maker-scaffold8589-snap-gene-1.20, maker-scaffold629-snap-gene-0.36, maker-scaffold6409-snap-gene-0.38, maker-scaffold3070-augustus-gene-0.22, maker-scaffold2391-augustus-gene-0.28, maker-scaffold3040-augustus-gene-0.36, augustus_masked-scaffold8934-abinit-gene-2.0, maker-scaffold10091-augustus-gene-0.20, maker-scaffold7931-snap-gene-0.31, maker-scaffold181-augustus-gene-1.54, maker-scaffold1459-augustus-gene-0.39, maker-scaffold816-snap-gene-1.50, augustus_masked-scaffold747-abinit-gene-0.5, maker-scaffold1603-snap-gene-0.33, maker-scaffold2924-snap-gene-0.34, maker-scaffold4201-augustus-gene-0.23,
maker-scaffold1889-augustus-gene-2.19, maker-scaffold5831-snap-gene-0.51, augustus_masked-scaffold13375-abinit-gene-0.1, maker-scaffold803-augustus-gene-1.54, maker-scaffold1710-snap-gene-2.21, maker-C8529029-snap-gene-0.2, maker-scaffold554-augustus-gene-0.28, maker-scaffold235-augustus-gene-0.34, snap_masked-scaffold7114-abinit-gene-0.16, maker-scaffold610-augustus-gene-1.38, snap_masked-scaffold8886-abinit-gene-0.17, maker-scaffold3119-augustus-gene-0.25, maker-scaffold8463-snap-gene-0.58, augustus_masked-scaffold1585-abinit-gene-1.3, maker-scaffold3453-augustus-gene-0.37, augustus_masked-scaffold955-abinit-gene-1.7, maker-scaffold8349-augustus-gene-0.19, maker-scaffold6812-augustus-gene-1.33, maker-scaffold5926-augustus-gene-0.34, maker-scaffold3050-augustus-gene-0.24, maker-scaffold22231-snap-gene-0.2, maker-scaffold1902-augustus-gene-0.34, augustus_masked-scaffold2034-abinit-gene-0.4, maker-scaffold763-snap-gene-1.27, augustus_masked-scaffold1153-abinit-gene-1.0,
augustus_masked-scaffold16540-abinit-gene-0.7, maker-scaffold2219-augustus-gene-1.25, maker-scaffold1913-snap-gene-1.57, maker-scaffold1676-augustus-gene-1.33, maker-scaffold12935-snap-gene-0.23, maker-scaffold1098-snap-gene-3.33, maker-scaffold1438-augustus-gene-0.25, maker-scaffold2141-augustus-gene-0.26, maker-scaffold15530-augustus-gene-0.10, maker-scaffold2408-snap-gene-0.32, maker-scaffold2662-augustus-gene-3.10, maker-scaffold10045-augustus-gene-0.7, maker-scaffold1673-snap-gene-0.56, maker-scaffold1505-augustus-gene-0.11
